EMBL GEMs Actinomyces provencensis SN12: Pyruvate metabolism
Organism: Actinomyces provencensis SN12
8 reactions and 7 genes.
The model file names no subsystems; reactions are grouped by the subsystem or pathway that their identifiers have in BiGG, VMH, KEGG or MetaCyc, so a group may be only a fragment of its pathway.

1. Acetaldehyde dehydrogenase (acetylating) (ACALD), EC 1.2.1.10
   Acetaldehyde + Coenzyme A + Nicotinamide adenine dinucleotide ⇌ Acetyl-CoA + H+ + Nicotinamide adenine dinucleotide - reduced  (cytosol)
   Genes: WP_078062118.1

2. Acetaldehyde dehydrogenase (ADHEr)
   Acetyl-CoA + 2 H+ + 2 Nicotinamide adenine dinucleotide - reduced → Coenzyme A + Ethanol + 2 Nicotinamide adenine dinucleotide  (cytosol)
   Genes: WP_078062118.1

3. Phosphotransacetylase (PTAr), EC 2.3.1.8
   Acetyl-CoA + Phosphate ⇌ Acetyl phosphate + Coenzyme A  (cytosol)
   Genes: WP_078062182.1

4. Acetate kinase (ACKr), EC 2.7.2.15
   Acetate + ATP ⇌ Acetyl phosphate + ADP  (cytosol)
   Genes: WP_075889594.1 or WP_078062518.1

5. Alcohol dehydrogenase  reverse rxn  acetaldehyde   ethanol (ALCD2ir), EC 1.1.1.71
   Acetaldehyde + H+ + Nicotinamide adenine dinucleotide - reduced → Ethanol + Nicotinamide adenine dinucleotide  (cytosol)
   Genes: WP_078062118.1

6. Aldose reductase (acetol) (ALR3)
   Acetol + H+ + Nicotinamide adenine dinucleotide phosphate - reduced → (S)-Propane-1,2-diol + Nicotinamide adenine dinucleotide phosphate  (cytosol)

7. Lactate racemase (LacR), EC 5.1.2.1
   L-Lactate ⇌ D-Lactate  (cytosol)
   Genes: WP_075891988.1

8. Pyruvate formate lyase (PFL), EC 2.3.1.54
   Coenzyme A + Pyruvate → Acetyl-CoA + Formate  (cytosol)
   Genes: WP_075888748.1 or (WP_075888748.1 and WP_075888750.1)